Organism: Sisymbrium irio
Source: PlantRegMap
Method: promoter motif matches that lie in conserved elements or pass the FunTFBS conservation filter

Targets with a functional binding site (FunTFBS) (68):
676708834, 676708976, 676710700, 676711022, 676712560, 676712754, 676713116, 676713150, 676714320, 676714894, 676715430, 676716258, 676716710, 676716916, 676717948, 676717980, 676719658, 676721398, 676723530, 676724426, 676724568, 676729064, 676731738, 676731814, 676732592,
676732982, 676733160, 676737116, 676739516, 676740496, 676740498, 676743116, 676746144, 676746378, 676749242, 676749702, 676750318, 676750728, 676751176, 676751754, 676752030, 676754076, 676755676, 676756234, 676756288, 676758820, 676759598, 676760750, 676764314, 676769160,
676770570, 676771098, 676771658, 676772834, 676774682, 676774858, 676779962, 676780716, 676781408, 676783160, 676785626, 676786768, 676786832, 676786846, 676788774, 676789956, 676792474, 676794938

Targets with a motif in a conserved element (238):
676708776, 676710026, 676710910, 676710996, 676711388, 676712358, 676713080, 676713568, 676713710, 676713870, 676713908, 676714162, 676714178, 676714184, 676714324, 676715160, 676715180, 676715636, 676715642, 676716612, 676717246, 676717714, 676718606, 676718878, 676719404,
676719512, 676720290, 676720738, 676721072, 676721316, 676721558, 676721748, 676722656, 676722988, 676723104, 676723106, 676723468, 676723564, 676723566, 676724322, 676724598, 676724762, 676724792, 676725252, 676725298, 676725388, 676725436, 676726030, 676727066, 676727140,
676727190, 676727192, 676727200, 676727810, 676727888, 676727980, 676729162, 676729254, 676729412, 676729486, 676729526, 676729670, 676729690, 676729736, 676729776, 676730186, 676730404, 676730810, 676730960, 676731106, 676732966, 676733438, 676734536, 676734644, 676734788,
676735046, 676735108, 676735434, 676735522, 676737434, 676739616, 676739630, 676739638, 676740052, 676740570, 676740648, 676742106, 676742234, 676742992, 676743078, 676743418, 676743420, 676743450, 676743562, 676744170, 676744200, 676744670, 676745444, 676745882, 676745890,
676745934, 676745964, 676746416, 676746706, 676746754, 676747080, 676747500, 676748074, 676748076, 676748170, 676748378, 676748380, 676748832, 676748956, 676749294, 676749564, 676749672, 676749740, 676750066, 676750528, 676750596, 676750706, 676750714, 676751254, 676751354,
676751416, 676751556, 676751636, 676751680, 676751922, 676752058, 676752396, 676752410, 676752708, 676752948, 676753206, 676753228, 676753384, 676753388, 676753622, 676753764, 676753782, 676753872, 676753938, 676754040, 676754066, 676754176, 676754178, 676754522, 676754684,
676754842, 676754986, 676755392, 676755422, 676755930, 676756242, 676757318, 676757332, 676757352, 676757578, 676757696, 676758142, 676758144, 676758678, 676759034, 676759784, 676760712, 676761034, 676761302, 676761304, 676761512, 676762480, 676762524, 676762552, 676762706,
676762708, 676762750, 676762998, 676763128, 676764644, 676765790, 676765792, 676766170, 676767854, 676768076, 676768340, 676768688, 676769352, 676770326, 676770552, 676771074, 676772174, 676772310, 676773732, 676774046, 676775722, 676776030, 676776046, 676776736, 676777012,
676777930, 676779338, 676779360, 676780840, 676781414, 676781758, 676782012, 676782158, 676782208, 676782224, 676782494, 676783038, 676784550, 676784718, 676785494, 676786200, 676787854, 676787932, 676787934, 676788154, 676788258, 676788730, 676789208, 676789266, 676789590,
676789652, 676789660, 676789834, 676789932, 676790804, 676791058, 676791614, 676791648, 676792168, 676792522, 676793002, 676793012, 676795024

Regulon: 676780222 targets
